Protein glycosylation in Grifola frondosa

Class: Protein modification. Proteins placed by automatic annotation (unreviewed entries).

Member: isocitrate lyase (EC 4.1.3.1); methylisocitrate lyase (EC 4.1.3.30). Genes: ACU-7 (A0H81_11072, A0A1C7LVM0)
  D-threo-isocitrate = glyoxylate + succinate [RHEA:13245]
  (2S,3R)-3-hydroxybutane-1,2,3-tricarboxylate = pyruvate + succinate [RHEA:16809]
Member: dolichyldiphosphatase (EC 3.6.1.43). Genes: CAX4 (A0H81_06346, A0A1C7MB62)
  a di-trans,poly-cis-dolichyl diphosphate + H2O = a di-trans,poly-cis-dolichyl phosphate + phosphate + H(+) [RHEA:14385]
Member: dolichyl-phosphate-mannose--protein mannosyltransferase (EC 2.4.1.109). Genes: PMT2 (A0H81_14232, A0A1C7LLW1), PMT1 (A0H81_13420, A0A1C7LR08), PMT4 (A0H81_05891, A0A1C7MBA3)
  a di-trans,poly-cis-dolichyl beta-D-mannosyl phosphate + L-seryl-[protein] = 3-O-(alpha-D-mannosyl)-L-seryl-[protein] + a di-trans,poly-cis-dolichyl phosphate + H(+) [RHEA:17377]
  a di-trans,poly-cis-dolichyl beta-D-mannosyl phosphate + L-threonyl-[protein] = 3-O-(alpha-D-mannosyl)-L-threonyl-[protein] + a di-trans,poly-cis-dolichyl phosphate + H(+) [RHEA:53396]
Member: dolichyl-diphosphooligosaccharide--protein glycotransferase (EC 2.4.99.18). Genes: stt3 (A0H81_06259, A0A1C7M9Y8)
  a di-trans,poly-cis-dolichyl diphosphooligosaccharide + L-asparaginyl-[protein] = N(4)-(oligosaccharide-(1->4)-N-acetyl-beta-D-glucosaminyl-(1->4)-N-acetyl-beta-D-glucosaminyl)-L-asparaginyl-[protein] + a di-trans,poly-cis-dolichyl diphosphate + H(+) [RHEA:22980]
Member: GDP-Man:Man3GlcNAc2-PP-dolichol alpha-1,2-mannosyltransferase (EC 2.4.1.131). Genes: alg11 (A0H81_08468, A0A1C7M2P8)
  an alpha-D-Man-(1->3)-[alpha-D-Man-(1->6)]-beta-D-Man-(1->4)-beta-D-GlcNAc-(1->4)-alpha-D-GlcNAc-diphospho-di-trans,poly-cis-dolichol + 2 GDP-alpha-D-mannose = an alpha-D-Man-(1->2)-alpha-D-Man-(1->2)-alpha-D-Man-(1->3)-[alpha-D-Man-(1->6)]-beta-D-Man-(1->4)-beta-D-GlcNAc-(1->4)-alpha-D-GlcNAc-diphospho-di-trans,poly-cis-dolichol + 2 GDP + 2 H(+) [RHEA:29523]
Member: dolichyl-P-Man:Man5GlcNAc2-PP-dolichol alpha-1,3-mannosyltransferase (EC 2.4.1.258). Genes: alg3 (A0H81_04152, A0A1C7MHW7)
  an alpha-D-Man-(1->2)-alpha-D-Man-(1->2)-alpha-D-Man-(1->3)-[alpha-D-Man-(1->6)]-beta-D-Man-(1->4)-beta-D-GlcNAc-(1->4)-alpha-D-GlcNAc-diphospho-di-trans,poly-cis-dolichol + a di-trans,poly-cis-dolichyl beta-D-mannosyl phosphate = an alpha-D-Man-(1->2)-alpha-D-Man-(1->2)-alpha-D-Man-(1->3)-[alpha-D-Man-(1->3)-alpha-D-Man-(1->6)]-beta-D-Man-(1->4)-beta-D-GlcNAc-(1->4)-alpha-D-GlcNAc-diphospho-di-trans,poly-cis-dolichol + a di-trans,poly-cis-dolichyl phosphate + H(+) [RHEA:29527]
Member: dolichyl-P-Man:Man7GlcNAc2-PP-dolichol alpha-1,6-mannosyltransferase (EC 2.4.1.260). Genes: A0H81_13773 (A0A1C7LN23), A0H81_13781 (A0A1C7LQW0)
  an alpha-D-Man-(1->2)-alpha-D-Man-(1->2)-alpha-D-Man-(1->3)-[alpha-D-Man-(1->2)-alpha-D-Man-(1->3)-alpha-D-Man-(1->6)]-beta-D-Man-(1->4)-beta-D-GlcNAc-(1->4)-alpha-D-GlcNAc-diphospho-di-trans,poly-cis-dolichol + a di-trans,poly-cis-dolichyl beta-D-mannosyl phosphate = an alpha-D-Man-(1->2)-alpha-D-Man-(1->2)-alpha-D-Man-(1->3)-[alpha-D-Man-(1->2)-alpha-D-Man-(1->3)-[alpha-D-Man-(1->6)]-alpha-D-Man-(1->6)]-beta-D-Man-(1->4)-beta-D-GlcNAc-(1->4)-alpha-D-GlcNAc-diphospho-di-trans,poly-cis-dolichol + a di-trans,poly-cis-dolichyl phosphate + H(+) [RHEA:29535]
Member: dolichyl-P-Glc:Glc1Man9GlcNAc2-PP-dolichol alpha-1,3-glucosyltransferase (EC 2.4.1.265). Genes: alg8 (A0H81_03999, A0A1C7MJ57)
  an alpha-D-Glc-(1->3)-alpha-D-Man-(1->2)-alpha-D-Man-(1->2)-alpha-D-Man-(1->3)-[alpha-D-Man-(1->2)-alpha-D-Man-(1->3)-[alpha-D-Man-(1->2)-alpha-D-Man-(1->6)]-alpha-D-Man-(1->6)]-beta-D-Man-(1->4)-beta-D-GlcNAc-(1->4)-alpha-D-GlcNAc-diphospho-di-trans,poly-cis-dolichol + a di-trans,poly-cis-dolichyl beta-D-glucosyl phosphate = an alpha-D-Glc-(1->3)-alpha-D-Glc-(1->3)-alpha-D-Man-(1->2)-alpha-D-Man-(1->2)-alpha-D-Man-(1->3)-[alpha-D-Man-(1->2)-alpha-D-Man-(1->3)-[alpha-D-Man-(1->2)-alpha-D-Man-(1->6)]-alpha-D-Man-(1->6)]-beta-D-Man-(1->4)-beta-D-GlcNAc-(1->4)-alpha-D-GlcNAc-diphospho-di-trans,poly-cis-dolichol + a di-trans,poly-cis-dolichyl phosphate + H(+) [RHEA:31307]
Member: ditrans,polycis-polyprenyl diphosphate synthase [(2E,6E)-farnesyl diphosphate specific] (EC 2.5.1.87). Genes: Nus1 (A0H81_01054, A0A1C7MSJ2)
  n isopentenyl diphosphate + (2E,6E)-farnesyl diphosphate = a di-trans,poly-cis-polyprenyl diphosphate + n diphosphate [RHEA:53008]
Other members. Genes: A0H81_14234 (A0A1C7LLP8), ALG9 (A0H81_11627, A0A1C7LUR6), OST1 (A0H81_09883, A0A1C7M0I7), ALG6 (A0H81_08786, A0A1C7M335), dad-1 (A0H81_08197, A0A1C7M4V8), RPN1_1 (A0H81_09884, A0A1C7M5M7), gpt1 (A0H81_07397, A0A1C7M6Y4), pfs2 (A0H81_04893, A0A1C7MLW4)
